Nicotinate and nicotinamide metabolism in Parvimonas parva
Subsystem of 2769485.3 (emmamglass/ProbioticsAndWomensHealth), a genome-scale metabolic model of Parvimonas parva. It holds 13 reactions and 13 genes.
The model file names no subsystems; reactions are grouped by the subsystem or pathway that their identifiers have in BiGG, VMH, KEGG or MetaCyc, so a group may be only a fragment of its pathway.
Gene identifiers with a prefix, such as pmic:NW74_02470, appear to be sequence matches in KEGG and can belong to other species.

1. Rxnbwi-19.X (rxn38696_c), EC 2.7.1.23
   ATP + NAD <-> NADP + ADP + H+  (cytosol)
   Genes: pmic:NW74_02470 or hma:rrnAC0821

2. NAD diphosphatase (rxn38181_c), EC 3.6.1.22, 3.6.1.9
   H2O + NAD -> AMP + 2 H+ + Nicotinamide ribonucleotide  (cytosol)
   Genes: vdb:AL552_23440

3. Nicotinamide ribonucleotide phosphohydrolase (rxn30860_c), EC 3.1.3.5
   Nicotinamide ribonucleotide + H2O <-> N-Ribosylnicotinamide + Phosphate  (cytosol)
   Genes: bih:BIP78_1623

4. ATP:N-ribosylnicotinamide 5'-phosphotransferase (rxn01671_c), EC 2.7.1.22
   ATP + N-Ribosylnicotinamide <-> ADP + H+ + Nicotinamide ribonucleotide  (cytosol)
   Genes: smf:Smon_0517

5. Atp:Nicotinamide-Nucleotide Adenylyltransferase, Nucleus (rxn35311_c), EC 2.7.7.1, 2.7.7.18
   ATP + Nicotinamide ribonucleotide <-> NAD + PPi  (cytosol)
   Genes: clt:CM240_1495 or mul:MUL_3692 or smf:Smon_0517

6. N-Ribosylnicotinamide:orthophosphate ribosyltransferase (rxn01646_c), EC 2.4.2.1
   Phosphate + N-Ribosylnicotinamide <-> H+ + Nicotinamide + Ribose 1-phosphate  (cytosol)
   Genes: pmic:NW74_05955

7. Nicotinamidase (rxn38280_c), EC 3.5.1.19, 3.5.1.4
   Nicotinamide + H2O <-> Niacin + NH3  (cytosol)
   Genes: pmic:NW74_01500 or fno:Fnod_0637

8. Nicotinate Phosphoribosyltransferase (rxn31946_c), EC 2.4.2.11
   PPi + Nicotinate ribonucleotide <-> PRPP + Niacin  (cytosol)
   Genes: aaxa:NCTC10138_01451 or pmic:NW74_06250

9. Nicotinate D-ribonucleoside:orthophosphate ribosyltransferase (rxn01647_c), EC 2.4.2.1
   Nicotinate D-ribonucleoside + Phosphate <-> H+ + Niacin + Ribose 1-phosphate  (cytosol)
   Genes: pmic:NW74_05955

10. Nad(+) Synthetase (rxn32216_c), EC 6.3.1.5, 6.3.5.1
   Deamido-NAD + ATP + NH3 -> NAD + PPi + AMP + 2 H+  (cytosol)
   Genes: pmic:NW74_02225

11. Nicotinate D-ribonucleotide phosphohydrolase (rxn02400_c), EC 3.1.3.5
   H2O + Nicotinate ribonucleotide -> Nicotinate D-ribonucleoside + Phosphate  (cytosol)
   Genes: bih:BIP78_1623

12. Atp:Nicotinamide-Nucleotide Adenylyltransferase, Nucleus (rxn35310_c), EC 2.7.7.1, 2.7.7.18
   ATP + Nicotinate ribonucleotide -> PPi + Deamido-NAD  (cytosol)
   Genes: clt:CM240_1495 or mul:MUL_3692 or smf:Smon_0517

13. Deamino-NAD+ nucleotidohydrolase (rxn02154_c), EC 3.6.1.22, 3.6.1.9
   H2O + Deamido-NAD <-> AMP + 2 H+ + Nicotinate ribonucleotide  (cytosol)
   Genes: vdb:AL552_23440

Genes: pmic:NW74_02225, pmic:NW74_01500, fno:Fnod_0637, bih:BIP78_1623, clt:CM240_1495, mul:MUL_3692, smf:Smon_0517, pmic:NW74_02470, hma:rrnAC0821, aaxa:NCTC10138_01451, pmic:NW74_06250, pmic:NW74_05955, vdb:AL552_23440